Pathway: Biotin metabolism - Rickettsia japonica
KEGG pathway rja00780
Organism: Rickettsia japonica (Prokaryotes > Bacteria > Alphaproteobacteria > Rickettsia)
Derived from the reference map by orthology, which does not show that the pathway is active here.
Class: Metabolism > Metabolism of cofactors and vitamins

Biotin (vitamin H or vitamin B7) is the essential cofactor of biotin-dependent carboxylases, such as pyruvate carboxylase and acetyl-CoA carboxylase. Mammals cannot synthesize biotin, while in bacteria, fungi, and plants it is synthesized from pimelate thioester through different pathways. In E. coli and many organisms, pimelate thioester is derived from malonyl-ACP. The pathway starts with the methylation to malonyl-ACP methyl ester, followed by the fatty acid chain elongation cycle to form pimeloyl-ACP methyl ester, which is then demethylated to form pimeloyl-ACP. Pimeloyl-ACP is converted to biotin through the final four steps in the biotin bicyclic ring assembly, which are conserved among biotin-producing organisms. In B. subtilis, biotin is derived from pimeloyl-ACP formed by oxidative cleavage of long-chain acyl-ACPs. Some bacteria synthesize biotin from pimeloyl-CoA derived from pimelate. Biotin is covalently attached to biotin-dependent carboxylase by biotin protein ligase, also known as holocarboxylase synthase in mammals, to form an active holocarboxylase. After degradation of the biotinylated carboxylase into biocytin, it is further degraded by biotinidase to release free biotin, which is recycled in holocarboxylase synthesis. Biotin is catabolized by beta-oxidation of the valeric acid side chain or oxidation of sulfur in the heterocyclic ring.

## Pimeloyl-ACP biosynthesis, BioC-BioH pathway, malonyl-ACP => pimeloyl-ACP (module M00572, partly present)
1. Malonyl-[acyl-carrier protein] => Malonyl-[acp] methyl ester. Reaction R09543. No gene is listed for this step.
2. Malonyl-[acp] methyl ester => 3-Ketoglutaryl-[acp] methyl ester. Malonyl-[acp] methyl ester + Malonyl-[acyl-carrier protein] <=> 3-Ketoglutaryl-[acp] methyl ester + CO2 + Acyl-carrier protein (R10115, EC 2.3.1.179). Catalysed by 3-oxoacyl-[acyl-carrier-protein] synthase II: fabF (RJP_0874).
3. 3-Ketoglutaryl-[acp] methyl ester => 3-Hydroxyglutaryl-[acp] methyl ester. 3-Ketoglutaryl-[acp] methyl ester + NADPH + H+ <=> 3-Hydroxyglutaryl-[acp] methyl ester + NADP+ (R10116, EC 1.1.1.100). Catalysed by 3-oxoacyl-[acyl-carrier protein] reductase: fabG (RJP_0872).
4. 3-Hydroxyglutaryl-[acp] methyl ester => Enoylglutaryl-[acp] methyl ester. 3-Hydroxyglutaryl-[acp] methyl ester <=> Enoylglutaryl-[acp] methyl ester + H2O (R10117, EC 4.2.1.59). Catalysed by 3-hydroxyacyl-[acyl-carrier-protein] dehydratase: fabZ (RJP_0008).
5. Enoylglutaryl-[acp] methyl ester => Glutaryl-[acp] methyl ester. Enoylglutaryl-[acp] methyl ester + NADPH + H+ <=> Glutaryl-[acp] methyl ester + NADP+ (R10118, EC 1.3.1.10). Catalysed by enoyl-[acyl-carrier protein] reductase I: fabI (RJP_0389).
6. Glutaryl-[acp] methyl ester => 3-Ketopimeloyl-[acp] methyl ester. Glutaryl-[acp] methyl ester + Malonyl-[acyl-carrier protein] <=> 3-Ketopimeloyl-[acp] methyl ester + CO2 + Acyl-carrier protein (R10119, EC 2.3.1.179). Catalysed by 3-oxoacyl-[acyl-carrier-protein] synthase II: fabF.
7. 3-Ketopimeloyl-[acp] methyl ester => 3-Hydroxypimeloyl-[acp] methyl ester. 3-Ketopimeloyl-[acp] methyl ester + NADPH + H+ <=> 3-Hydroxypimeloyl-[acp] methyl ester + NADP+ (R10120, EC 1.1.1.100). Catalysed by 3-oxoacyl-[acyl-carrier protein] reductase: fabG.
8. 3-Hydroxypimeloyl-[acp] methyl ester => Enoylpimeloyl-[acp] methyl ester. 3-Hydroxypimeloyl-[acp] methyl ester <=> Enoylpimeloyl-[acp] methyl ester + H2O (R10121, EC 4.2.1.59). Catalysed by 3-hydroxyacyl-[acyl-carrier-protein] dehydratase: fabZ.
9. Enoylpimeloyl-[acp] methyl ester => Pimeloyl-[acyl-carrier protein] methyl ester. Enoylpimeloyl-[acp] methyl ester + NADPH + H+ <=> Pimeloyl-[acyl-carrier protein] methyl ester + NADP+ (R10122, EC 1.3.1.10). Catalysed by enoyl-[acyl-carrier protein] reductase I: fabI.
10. Pimeloyl-[acyl-carrier protein] methyl ester => Pimeloyl-[acyl-carrier protein]. Reaction R09725. No gene is listed for this step.

## Further reactions
  Biotin => Biotinyl-5'-AMP. ATP + Biotin <=> Diphosphate + Biotinyl-5'-AMP (R01074, EC 6.3.4.15). Catalysed by BirA family transcriptional regulator, biotin operon repressor / biotin---[acetyl-CoA-carboxylase] ligase: birA (RJP_0524).
  Biotinyl-5'-AMP => Holo-[carboxylase]. Biotinyl-5'-AMP + Apo-[carboxylase] <=> AMP + Holo-[carboxylase] (R05145, EC 6.3.4.15). Catalysed by BirA family transcriptional regulator, biotin operon repressor / biotin---[acetyl-CoA-carboxylase] ligase: birA.

## Compounds on the reference map, across all species
L-Lysine; Urea; Biotin; 7,8-Diaminononanoate; Pimeloyl-CoA; 8-Amino-7-oxononanoate; Malonyl-[acyl-carrier protein]; Biotinyl-CoA; Dethiobiotin; Pimelate; Biocytin; Biotinyl-5'-AMP; Holo-[carboxylase]; Malonyl-[acp] methyl ester; Pimeloyl-[acyl-carrier protein]; Pimeloyl-[acyl-carrier protein] methyl ester; 3-Ketoglutaryl-[acp] methyl ester; 3-Hydroxyglutaryl-[acp] methyl ester; Enoylglutaryl-[acp] methyl ester; Glutaryl-[acp] methyl ester; 3-Ketopimeloyl-[acp] methyl ester; 3-Hydroxypimeloyl-[acp] methyl ester; Enoylpimeloyl-[acp] methyl ester; Bisnorbiotin; Tetranorbiotin; Biotin sulfoxide; Biotin sulfone; Long-chain acyl-[acyl-carrier protein]
